AGORA2 Haemophilus sputorum HK 2154: ROS detoxification
Organism: Haemophilus sputorum HK 2154
3 reactions and 5 genes.
Reactions are grouped by the subsystem they have in other AGORA2 strains.

reaction | equation | compartment | EC | gene rule | PMID
SPODM: Superoxide Dismutase | 2 H+ + 2 superoxide → Hydrogen peroxide + O2 | cytoplasm | 1.15.1.1 | sodA [HMPREF1128_RS10090] or sodC [HMPREF1128_RS09185] | -
THIORDXi: hydrogen peroxide reductase (thioredoxin) | Hydrogen peroxide + Reduced thioredoxin → 2 H2O + Oxidized thioredoxin | cytoplasm | 1.11.1.7 | HMPREF1128_RS07540 [WP_007526085.1] or trxA [HMPREF1128_RS05080] | -
r0010: Hydrogen-Peroxide:Hydrogen-Peroxide Oxidoreductase Ec:1.11.1.6 | 2 Hydrogen peroxide → 2 H2O + O2 | cytoplasm | 1.11.1.6 | HMPREF1128_RS05335 [WP_007524914.1] or HMPREF1128_RS05335 or HMPREF1128_RS05335 [WP_007524914.1] or HMPREF1128_RS05335 | -